A KEGG organism pathway
Organism: Cyprinodon variegatus (sheepshead minnow) (Eukaryotes > Animals > Fishes > other Teleostei)
The steps and any description are KEGG's general ones. This genome's genes are matched to them by orthology.

Genes:
- zgc:153031 (107082490): dihydrofolate reductase-like [K00287; EC 1.5.1.3]
- dhfr (107093687): dihydrofolate reductase [K00287; EC 1.5.1.3]
- mthfd1b (107094373): C-1-tetrahydrofolate synthase, cytoplasmic isoform X1 [K00288; EC 1.5.1.5, 3.5.4.9, 6.3.4.3]
- 107092421: betaine--homocysteine S-methyltransferase 1-like isoform X1 [K00544; EC 2.1.1.5]
- 107092484: betaine--homocysteine S-methyltransferase 1-like [K00544; EC 2.1.1.5]
- 107093785: betaine--homocysteine S-methyltransferase 1-like [K00544; EC 2.1.1.5]
- zgc:172121 (107097337): homocysteine S-methyltransferase YbgG-like [K00547; EC 2.1.1.10]
- mtr (107087627): methionine synthase [K00548; EC 2.1.1.13]
- tyms (107086473): thymidylate synthase-like [K00560; EC 2.1.1.45]
- 107086694: serine hydroxymethyltransferase, mitochondrial-like isoform X1 [K00600; EC 2.1.2.1]
- shmt2 (107103250): serine hydroxymethyltransferase, mitochondrial [K00600; EC 2.1.2.1]
- 107104201: serine hydroxymethyltransferase, cytosolic-like [K00600; EC 2.1.2.1]
- 107104202: serine hydroxymethyltransferase, cytosolic-like [K00600; EC 2.1.2.1]
- 107104203: serine hydroxymethyltransferase, cytosolic-like isoform X1 [K00600; EC 2.1.2.1]
- fpgs (107083951): folylpolyglutamate synthase, mitochondrial [K01930; EC 6.3.2.17]
- mthfs (107096213): 5-formyltetrahydrofolate cyclo-ligase [K01934; EC 6.3.3.2]
- abcc6a (107089103): multidrug resistance-associated protein 1-like [K05665; EC 7.6.2.3]
- abcc1 (107104207): multidrug resistance-associated protein 1-like [K05665; EC 7.6.2.3]
- 107086567: canalicular multispecific organic anion transporter 1-like [K05666]
- abcc2 (107086624): canalicular multispecific organic anion transporter 1 [K05666]
- abcc3 (107101811): canalicular multispecific organic anion transporter 2 [K05667]
- wu:fb13g09 (107093273): multidrug resistance-associated protein 5-like [K05668]
- abcc5 (107103940): multidrug resistance-associated protein 5 isoform X1 [K05668]
- 107086731: multidrug resistance-associated protein 4-like isoform X1 [K05673]
- 107086746: multidrug resistance-associated protein 4-like isoform X1 [K05673]
- abcc4 (107092112): multidrug resistance-associated protein 4 [K05673]
- abcg2b (107094097): ATP-binding cassette sub-family G member 2-like [K05681]
- abcg2a (107100119): ATP-binding cassette sub-family G member 2-like [K05681]
- 107101853: ATP-binding cassette sub-family G member 2-like [K05681]
- slc22a6l (107089824): solute carrier family 22 member 6-like [K08203]
- rtbdn (107087665): retbindin [K13649]
- folr (107091938): folate receptor beta-like [K13649]
- slco2b1 (107100702): solute carrier organic anion transporter family member 2B1-like [K14352]
- slc19a1 (107095726): folate transporter 1 [K14609]
- slc46a1 (107095010): proton-coupled folate transporter isoform X1 [K14613]
- mthfr (107102655): methylenetetrahydrofolate reductase isoform X1 [K25004; EC 1.5.1.53]

Name of this pathway: Folate transport and metabolism - Cyprinodon variegatus (sheepshead minnow)
KEGG pathway cvg04981
Class: Organismal Systems > Digestive system
